Regulon: maker-scaffold00005-snap-gene-2.50 targets (part 1 of 2)
Species: Castanea mollissima
Database: PlantRegMap

Genes with the motif in their promoter (1589):
augustus_masked-scaffold00018-abinit-gene-1.9, augustus_masked-scaffold00032-abinit-gene-1.7, augustus_masked-scaffold00127-abinit-gene-0.1, augustus_masked-scaffold00172-abinit-gene-1.14, augustus_masked-scaffold00216-abinit-gene-1.14, augustus_masked-scaffold00257-abinit-gene-0.3, augustus_masked-scaffold00275-abinit-gene-1.1, augustus_masked-scaffold00275-abinit-gene-1.2, augustus_masked-scaffold00307-abinit-gene-0.11, augustus_masked-scaffold00336-abinit-gene-0.3, augustus_masked-scaffold00338-abinit-gene-0.7, augustus_masked-scaffold00461-abinit-gene-0.17, augustus_masked-scaffold00499-abinit-gene-1.5, augustus_masked-scaffold00571-abinit-gene-0.8, augustus_masked-scaffold00678-abinit-gene-0.6, augustus_masked-scaffold00732-abinit-gene-0.0, augustus_masked-scaffold00753-abinit-gene-0.13, augustus_masked-scaffold00908-abinit-gene-0.12, augustus_masked-scaffold01016-abinit-gene-0.7, augustus_masked-scaffold01104-abinit-gene-0.7, augustus_masked-scaffold01118-abinit-gene-0.4, augustus_masked-scaffold01131-abinit-gene-0.2, augustus_masked-scaffold01146-abinit-gene-0.5, augustus_masked-scaffold01177-abinit-gene-0.1, augustus_masked-scaffold01185-abinit-gene-0.9,
augustus_masked-scaffold01227-abinit-gene-0.4, augustus_masked-scaffold01270-abinit-gene-0.7, augustus_masked-scaffold01395-abinit-gene-0.0, augustus_masked-scaffold01563-abinit-gene-0.1, augustus_masked-scaffold01620-abinit-gene-0.8, augustus_masked-scaffold01852-abinit-gene-0.5, augustus_masked-scaffold01859-abinit-gene-0.5, augustus_masked-scaffold01881-abinit-gene-0.0, augustus_masked-scaffold01919-abinit-gene-0.4, augustus_masked-scaffold01930-abinit-gene-0.9, augustus_masked-scaffold02027-abinit-gene-0.3, augustus_masked-scaffold02045-abinit-gene-0.2, augustus_masked-scaffold02069-abinit-gene-0.5, augustus_masked-scaffold02422-abinit-gene-0.1, augustus_masked-scaffold02562-abinit-gene-0.1, augustus_masked-scaffold02563-abinit-gene-0.3, augustus_masked-scaffold02633-abinit-gene-0.0, augustus_masked-scaffold02648-abinit-gene-0.1, augustus_masked-scaffold02855-abinit-gene-0.1, augustus_masked-scaffold02963-abinit-gene-0.6, augustus_masked-scaffold03013-abinit-gene-0.3, augustus_masked-scaffold03197-abinit-gene-0.8, augustus_masked-scaffold03419-abinit-gene-0.5, augustus_masked-scaffold03580-abinit-gene-0.5, augustus_masked-scaffold03644-abinit-gene-0.0,
augustus_masked-scaffold03652-abinit-gene-0.4, augustus_masked-scaffold03740-abinit-gene-0.1, augustus_masked-scaffold04042-abinit-gene-0.1, augustus_masked-scaffold04207-abinit-gene-0.6, augustus_masked-scaffold04287-abinit-gene-0.2, augustus_masked-scaffold04289-abinit-gene-0.5, augustus_masked-scaffold04309-abinit-gene-0.1, augustus_masked-scaffold04347-abinit-gene-0.3, augustus_masked-scaffold04383-abinit-gene-0.0, augustus_masked-scaffold04456-abinit-gene-0.3, augustus_masked-scaffold04655-abinit-gene-0.4, augustus_masked-scaffold04775-abinit-gene-0.1, augustus_masked-scaffold04775-abinit-gene-0.2, augustus_masked-scaffold05173-abinit-gene-0.5, augustus_masked-scaffold05553-abinit-gene-0.2, augustus_masked-scaffold05578-abinit-gene-0.6, augustus_masked-scaffold05591-abinit-gene-0.3, augustus_masked-scaffold05677-abinit-gene-0.12, augustus_masked-scaffold06042-abinit-gene-0.0, augustus_masked-scaffold06098-abinit-gene-0.3, augustus_masked-scaffold06303-abinit-gene-0.1, augustus_masked-scaffold06387-abinit-gene-0.8, augustus_masked-scaffold06558-abinit-gene-0.0, augustus_masked-scaffold06562-abinit-gene-0.6, augustus_masked-scaffold06634-abinit-gene-0.2,
augustus_masked-scaffold06683-abinit-gene-0.5, augustus_masked-scaffold06730-abinit-gene-0.1, augustus_masked-scaffold06742-abinit-gene-0.5, augustus_masked-scaffold06777-abinit-gene-0.6, augustus_masked-scaffold06955-abinit-gene-0.0, augustus_masked-scaffold07084-abinit-gene-0.4, augustus_masked-scaffold07962-abinit-gene-0.1, augustus_masked-scaffold07975-abinit-gene-0.0, augustus_masked-scaffold08097-abinit-gene-0.0, augustus_masked-scaffold08151-abinit-gene-0.0, augustus_masked-scaffold08255-abinit-gene-0.1, augustus_masked-scaffold08311-abinit-gene-0.3, augustus_masked-scaffold08325-abinit-gene-0.5, augustus_masked-scaffold08377-abinit-gene-0.2, augustus_masked-scaffold08402-abinit-gene-0.0, augustus_masked-scaffold08677-abinit-gene-0.4, augustus_masked-scaffold08729-abinit-gene-0.3, augustus_masked-scaffold08774-abinit-gene-0.2, augustus_masked-scaffold09657-abinit-gene-0.2, augustus_masked-scaffold10291-abinit-gene-0.4, augustus_masked-scaffold10417-abinit-gene-0.1, augustus_masked-scaffold10996-abinit-gene-0.0, augustus_masked-scaffold11026-abinit-gene-0.1, augustus_masked-scaffold11171-abinit-gene-0.2, augustus_masked-scaffold11250-abinit-gene-0.3,
augustus_masked-scaffold11584-abinit-gene-0.0, augustus_masked-scaffold14290-abinit-gene-0.0, augustus_masked-scaffold14530-abinit-gene-0.0, augustus_masked-scaffold15777-abinit-gene-0.0, augustus_masked-scaffold16124-abinit-gene-0.1, augustus_masked-scaffold17000-abinit-gene-0.0, augustus_masked-scaffold18032-abinit-gene-0.0, augustus_masked-scaffold19377-abinit-gene-0.0, augustus_masked-scaffold19615-abinit-gene-0.0, augustus_masked-scaffold20513-abinit-gene-0.2, augustus_masked-scaffold20645-abinit-gene-0.1, augustus_masked-scaffold21356-abinit-gene-0.0, augustus_masked-scaffold21547-abinit-gene-0.0, augustus_masked-scaffold22765-abinit-gene-0.0, augustus_masked-scaffold24264-abinit-gene-0.0, augustus_masked-scaffold24727-abinit-gene-0.1, augustus_masked-scaffold29182-abinit-gene-0.0, augustus_masked-scaffold30747-abinit-gene-0.1, augustus_masked-scaffold33255-abinit-gene-0.0, augustus_masked-scaffold34393-abinit-gene-0.0, augustus_masked-scaffold36005-abinit-gene-0.0, augustus_masked-scaffold39916-abinit-gene-0.0, g10019, g10036, g10038,
g10157, g10244, g10284, g10336, g10341, g10360, g10417, g10458, g10469, g10480, g10496, g1052, g10572, g10704, g10709, g1074, g10790, g10798, g10799, g10829, g10837, g10857, g10938, g10991, g11060,
g11130, g11135, g11228, g11245, g11413, g11483, g11497, g11565, g1162, g11718, g1186, g119, g12031, g12090, g12124, g12130, g12209, g12319, g12320, g12321, g12360, g12391, g12534, g1256, g12653,
g12699, g12731, g12770, g12797, g128, g12831, g12868, g13137, g13236, g1325, g13257, g13281, g13412, g13527, g13748, g13767, g13779, g13791, g13837, g13869, g13959, g13960, g14, g140, g14080,
g14156, g1424, g14250, g14277, g1438, g14485, g14514, g14608, g14733, g14833, g14857, g14866, g14895, g15007, g15013, g15059, g15069, g15124, g15438, g15475, g15482, g15509, g1559, g15638, g15835,
g15890, g15910, g16150, g16220, g16264, g16288, g16346, g16424, g1645, g16452, g16466, g16491, g16565, g16571, g16648, g16664, g16686, g16725, g16745, g16868, g16973, g16999, g17093, g17170, g17260,
g17396, g17448, g17451, g1761, g17620, g17647, g17742, g17880, g18187, g18236, g18237, g18445, g18504, g18608, g18719, g18755, g1885, g18852, g19030, g19149, g19160, g19302, g19315, g19354, g19355,
g19357, g19451, g19564, g19591, g1972, g19729, g19762, g19929, g20088, g2017, g20197, g20300, g20320, g20569, g20624, g20626, g20634, g20649, g20845, g20854, g20875, g20902, g21031, g21036, g21070,
g21075, g21083, g21084, g21191, g21198, g21324, g21360, g21396, g21397, g21404, g21443, g21487, g21556, g21557, g21599, g21600, g21618, g21871, g21890, g21924, g21944, g21951, g21956, g22242, g22245,
g22250, g22320, g22421, g2247, g22500, g22621, g22807, g22854, g22927, g22985, g23010, g23080, g23161, g23175, g2319, g23222, g23288, g23346, g23349, g23364, g23399, g23431, g23492, g23557, g23641,
g23662, g23729, g23763, g23837, g23849, g23886, g23888, g2396, g2397, g24046, g24434, g24456, g2458, g24602, g24653, g24801, g24809, g24841, g2488, g24911, g2494, g25097, g25201, g25302, g25469,
g25520, g25585, g25626, g25722, g26001, g26024, g26162, g26163, g26192, g26209, g26255, g26454, g26459, g2652, g26751, g2676, g26811, g26826, g26842, g26863, g26983, g27092, g27112, g27115, g27234,
g27272, g27274, g27320, g27371, g27422, g2744, g27451, g27467, g27511, g27552, g27632, g27637, g27674, g27697, g2789, g27893, g27900, g27908, g28024, g28045, g2809, g28091, g28112, g28128, g28185,
g28348, g28468, g28553, g28592, g28671, g28708, g2875, g2876, g2897, g29020, g2909, g29175, g29241, g29281, g29345, g29369, g2938, g29390, g29455, g29493, g29516, g29567, g29600, g2968, g29739,
g29788, g29866, g29890, g29971, g30004, g30023, g30041, g30063, g30077, g30130, g302, g30555, g30556, g30737, g30790, g30799, g3090, g31011, g31089, g31097, g31124, g31127, g31215, g3123, g31302,
g31326, g31349, g31361, g31362, g31399, g31404, g31416, g31744, g31790, g31818, g31979, g31980, g31993, g3207, g32123, g32214, g32283, g32384, g32538, g3259, g32638, g32723, g32957, g33006, g33049,
g3316, g33168, g33169, g33326, g3346, g33553, g3369, g33710, g33891, g34166, g34184, g34193, g34194, g34280, g34283, g34284, g34411, g34440, g34510, g34551, g34570, g34643, g34692, g34786, g34859,
g34871, g3492, g34921, g34925, g34933, g34967, g34983, g34994, g35045, g35101, g35113, g35221, g35226, g35288, g35378, g35394, g35690, g35718, g35722, g3580, g35808, g35813, g3592, g36035, g36047,
g36104, g36117, g36142, g36173, g36452, g36490, g36509, g36526, g36569, g36707, g36726, g36782, g36981, g37020, g37051, g37054, g37058, g37068, g37069, g37070, g37174, g3718, g37242, g37375, g37504,
g3762, g37633, g37674, g3781, g37835, g37863, g3817, g38188, g38302, g38360, g38552, g38571, g38577, g38592, g38649, g38674, g38714, g38727, g38809, g38968, g38986, g39007, g39083, g39151, g39163,
g39275, g39299, g39543, g3957, g39580, g3964, g39683, g39713, g39781, g39782, g39814, g39868, g40071, g40103, g40191, g40194, g40246, g40260, g40341, g40347, g40373, g4046, g40493, g4052, g40628,
g4063, g40662, g40702, g4081, g41010, g41067, g41104, g41240, g41241, g41359, g41394, g41486, g4153, g41575, g41587, g41598, g41600, g41781, g41864, g41975, g42017, g42024, g42103, g4211, g42149,
g42162, g42168, g42199, g42263, g42273, g42446, g42571, g42576, g42605, g4279, g42807, g42852, g42873, g42892, g43021, g43172, g43173, g43232, g43268, g43401, g43417, g43425, g43468, g43551, g4377,
g43785, g43787, g43809, g43827, g43841, g43845, g43856, g43857, g43889, g44024, g4409, g44121, g44132, g44164, g44186, g44208, g44296, g44346, g44391, g44509, g44514, g44643, g44738, g44813, g44857,
g44865, g44901, g44928, g44939, g44966, g45080, g45089, g4510, g4511, g45121, g45278, g45290, g45426, g45456, g45515, g45520, g45528, g45570, g45644, g4576, g4578, g45882, g45907, g46142, g46158,
g4621, g46304, g46467, g46711, g46823, g46870, g4688, g46933, g46985, g47153, g47239, g4742, g4748, g47577, g47599, g47694, g47751, g47768, g47871, g48131, g48162, g48483, g4854, g48630, g48631,
g48721, g48807, g48811, g4883, g48830, g48898, g49000, g49080, g49106, g49152, g49210, g49217, g49226, g49293, g49331, g49473, g49520, g49640, g4970, g4982, g49858, g50027, g50036, g50098, g50155,
g50183, g50185, g50216, g50264, g50323, g50400, g50416, g50478, g50608, g50614, g50696, g50914, g50982, g51241, g51265, g51307, g5150, g51538, g5154, g5155, g51614, g51626, g51661, g51718, g52007,
g52097, g52102, g52126, g52286, g52516, g526, g52628, g5270, g52719, g52809, g52837, g52929, g52944, g53111, g53244, g53253, g53263, g53310, g53408, g53460, g53497, g53613, g5367, g53707, g53874,
g53896, g53977, g53989, g53991, g54078, g54082, g54110, g54145, g54191, g54240, g54257, g54279, g54325, g5434, g54346, g54375, g54683, g54692, g54747, g54797, g5504, g55083, g55204, g55233, g55278,
g55303, g55361, g55429, g55452, g55475, g55532, g55564, g55765, g55786, g55835, g55899, g56052, g56085, g56147, g56157, g5625, g56362, g5647, g56484, g56631, g56634, g56648, g56667, g5672, g56751,
g56858, g56893, g56978, g57080, g57172, g57181, g57219, g57236, g57240, g57244, g57371, g57558, g57584, g57761, g57847, g57888, g57922, g57950, g58142, g58177, g58307, g58432, g58433, g58724, g58869,
g58910, g58997, g5900, g59010, g59109, g59250, g59261, g59285, g59323, g59488, g59622, g59690, g59768, g59830, g59870, g59998, g60041, g60328, g60401, g60413, g6043, g60433, g6044, g60520, g60635,
g60679, g60696, g60815, g60825, g60971, g61012, g61216, g61346, g61351, g61434, g6144, g61917, g61923, g62047, g62097, g62145, g62175, g62181, g62204, g62408, g62581, g62666, g62700, g62708, g62719,
g62735, g62738, g6274, g6278, g62823, g62866, g6291, g62992, g63007, g63061, g63151, g63234, g63255, g63363, g63495, g63557, g63659, g63672, g63733, g63766, g63862, g63983, g63993, g64120, g64145,
g64178, g64239, g64279, g64284, g64291, g64385, g6444, g64466, g6449, g64520, g64582, g64659, g64871, g64881, g64900, g64997, g65029, g65173, g65305, g6538, g65446, g65528, g65558, g65637, g65742,
g65827, g65871, g65881, g65987, g66, g66112, g66138, g6630, g66348, g66352, g66483, g66491, g66555, g66646, g66662, g66785, g66813, g66841, g66870, g66877, g6689, g66899, g66943, g66970, g6718,
g67242, g67295, g67363, g67430, g6748, g6757, g67592, g6770, g67708, g67717, g67772, g67904, g67905, g6793, g67941, g67949, g67965, g67973, g68007, g681, g68106, g68188, g6819, g68226, g68257,
g68368, g68452, g68491, g68586, g68740, g68823, g68927, g68968, g69041, g69178, g69221, g69361, g69379, g69463, g69578, g69736, g69763, g69968, g70079, g7011, g70168, g70501, g707, g70729, g7073,
g70949, g7099, g71075, g71086, g71097, g71189, g71362, g71382, g71472, g71517, g7157, g7164, g71642, g71795, g71805, g72019, g72027, g72222, g723, g72334, g72501, g72502, g72589, g72593, g72648,
g72894, g73016, g73108, g73112, g73147, g73277, g73278, g73364, g73454, g73455, g7374, g73765, g7379, g73939, g73951, g73996, g74038, g74103, g74189, g74205, g7447, g74650, g74667, g7470, g74729,
g74768, g74982, g75044, g75149, g7517, g7532, g75324, g75583, g75937, g75955, g75978, g7602, g76067, g76380, g76701, g76798, g76832, g76933, g7716, g77276, g7728, g77317, g77396, g77521, g7772,
g77840, g77921, g77961, g78590, g78759, g78908, g79669, g79895, g8012, g8078, g8084, g8198, g8210, g8320, g8352, g8355, g8488, g850, g854, g8585, g8733, g8742, g8743, g8776, g8847,
g8861, g8903, g9014, g9062, g9094, g9107, g9193, g9200, g924, g9240, g925, g9271, g931, g9445, g9534, g9590, g9630, g9747, g9758, g9827, g9861, g9945, maker-scaffold00004-snap-gene-1.42, maker-scaffold00011-augustus-gene-0.28, maker-scaffold00030-snap-gene-0.43,
maker-scaffold00033-snap-gene-0.23, maker-scaffold00085-augustus-gene-1.40, maker-scaffold00104-augustus-gene-1.44, maker-scaffold00108-augustus-gene-0.26, maker-scaffold00110-snap-gene-0.43, maker-scaffold00128-snap-gene-0.42, maker-scaffold00133-snap-gene-1.27, maker-scaffold00136-augustus-gene-1.33, maker-scaffold00147-augustus-gene-0.17, maker-scaffold00183-snap-gene-1.24, maker-scaffold00196-augustus-gene-1.25, maker-scaffold00202-augustus-gene-1.17, maker-scaffold00203-snap-gene-1.20, maker-scaffold00213-snap-gene-0.40, maker-scaffold00215-augustus-gene-1.19, maker-scaffold00236-augustus-gene-0.23, maker-scaffold00245-augustus-gene-0.23, maker-scaffold00247-augustus-gene-1.19, maker-scaffold00275-snap-gene-0.39, maker-scaffold00310-snap-gene-0.49, maker-scaffold00314-snap-gene-0.34, maker-scaffold00345-augustus-gene-0.35, maker-scaffold00346-snap-gene-0.51, maker-scaffold00354-snap-gene-0.42, maker-scaffold00365-snap-gene-1.17
